Reactions with no subsystem in Flavobacterium noncentrifugens CGMCC 1 10076
Subsystem of EMBL GEMs Flavobacterium noncentrifugens CGMCC 1 10076, a genome-scale metabolic model of Flavobacterium noncentrifugens CGMCC 1 10076. It holds 14 reactions and 9 genes.

- Arsenate + Reduced thioredoxin → Arsenite + H2O + Oxidized thioredoxin in the cytosol. Arsenate reductase (thioredoxin) (EC 1.20.4.4), encoded by WP_091393780.1.
- L-Glutamate + Mercaptopyruvate → 2-Oxoglutarate + L-Cysteine in the cytosol. Cysteine transaminase irreversible (EC 2.6.1.3), no gene assigned.
- 0.000215957 10-Formyltetrahydrofolate + 0.497466 L-Alanine + 0.000215957 S-Adenosyl-L-methionine + 0.286451 L-Arginine + 0.233442 L-Asparagine + 0.233442 L-Aspartate + 52.4155 ATP + 0.00504062 Calcium + 0.00504062 Chloride + 0.000557809 CoA + 9.68419e-05 Co2+ + 0.129292 CTP + 0.000686609 Cu2+ + 0.0886878 L-Cysteine + 0.0253397 DATP + 0.0261638 DCTP + 0.0261638 DGTP + 0.0253397 DTTP + 0.000215957 FAD + 0.00650293 Fe2+ + 0.00756142 Fe3+ + 0.254849 L-Glutamine + 0.254849 L-Glutamate + 0.59329 Glycine + 0.208303 GTP + 47.0666 H2O + 0.0917461 L-Histidine + 0.281354 L-Isoleucine + 0.189029 Potassium + 0.436303 L-Leucine + 0.332324 L-Lysine + 0.148832 L-Methionine + 0.00840103 Magnesium + 0.000215957 5,10-Methylenetetrahydrofolate + 0.000669178 Mn2+ + 9.68419e-05 Menaquinol 8 + 0.00177318 NAD+ + 0.000432883 NADP+ + 0.179414 L-Phenylalanine + 0.214074 L-Proline + 0.000215957 Pyridoxal 5'-phosphate + 0.000215957 Riboflavin + 0.208977 L-Serine + 0.004201 Sulfate + 0.000215957 5,6,7,8-Tetrahydrofolate + 0.000215957 Thiamine diphosphate + 0.245675 L-Threonine + 0.0550478 L-Tryptophan + 0.133541 L-Tyrosine + 0.0968419 Undecaprenyl-diphospho-N-acetylmuramoyl-(N-acetylglucosamine)-L-ala-D-glu-meso-2,6-diaminopimeloyl-D-ala-D-ala + 0.139553 UTP + 0.409798 L-Valine + 0.000330231 Zinc → 52.2462 ADP + 52.2462 H+ + 52.242 Phosphate + 0.749462 Diphosphate in the cytosol. Biomass reaction, no gene assigned.
- L-Homocysteine + L-Serine → H2O + L Cystathionine in the cytosol. Cystathionine b synthase, no gene assigned.
- H2O + L Cystathionine → 2-Oxobutanoate + L-Cysteine + Ammonium in the cytosol. Cystathionine g lyase, encoded by WP_091391810.1.
- (S)-3-Hydroxydodecanoyl-CoA ⇌ H2O + Trans Dodec 2 enoyl CoA in the cytosol. 3 hydroxyacyl CoA dehydratase  3 hydroxydodecanoyl CoA, no gene assigned.
- H+ + Bicarbonate ⇌ Carbonic acid in the cytosol. Carboxylic acid dissociation, no gene assigned.
- Acetoacetyl-CoA + H+ + NADH ⇌ NAD+ + S 3 Hydroxybutyryl CoA in the cytosol. 3 hydroxyacyl CoA dehydrogenase  acetoacetyl CoA, encoded by WP_091393948.1 or WP_091398202.1.
- S 3 Hydroxybutyryl CoA ⇌ Crotonoyl-CoA + H2O in the cytosol. 3 hydroxyacyl CoA dehydratase  3 hydroxybutanoyl CoA, no gene assigned.
- Acetoacetyl-CoA + Acetyl-CoA + H2O → CoA + H+ + Hydroxymethylglutaryl CoA in the cytosol. Hydroxymethylglutaryl CoA synthase (ir) (EC 2.3.3.10), encoded by WP_091392397.1.
- 2 H+ + 2 NADPH + Hydroxymethylglutaryl CoA → CoA + 2 NADP+ + R Mevalonate in the cytosol. Hydroxymethylglutaryl CoA reductase (ir) (EC 1.1.1.34), encoded by WP_091397478.1.
- 5-Formamido-1-(5-phospho-D-ribosyl)imidazole-4-carboxamide → H2O + IMP in the cytosol. IMP cyclohydrolase (EC 3.5.4.10), encoded by WP_091397531.1.
- 3-Phospho-D-glyceroyl phosphate + ADP ⇌ 3-Phospho-D-glycerate + ATP in the cytosol. Phosphoglycerate kinase, encoded by WP_091391878.1.
- 3-Phospho-D-glycerate ⇌ D-Glycerate 2-phosphate in the cytosol. Phosphoglycerate mutase (EC 5.4.2.12), encoded by WP_091391454.1.

Genes: WP_091393780.1, WP_091391810.1, WP_091393948.1, WP_091398202.1, WP_091397478.1, WP_091392397.1, WP_091397531.1, WP_091391878.1, WP_091391454.1